# Arginine and proline metabolism - Rosistilla carotiformis
KEGG pathway rcf00330
Organism: Rosistilla carotiformis (Prokaryotes > Bacteria > Planctomycetota > Rosistilla)
Derived from the reference map by orthology, which does not show that the pathway is active here.
Only part of this genome's gene assignments is listed here.
Class: Metabolism > Amino acid metabolism

[Proline biosynthesis, glutamate => proline (module M00015, complete in this genome)]
1) L-Glutamate => L-Glutamyl 5-phosphate. ATP + L-Glutamate <=> ADP + L-Glutamyl 5-phosphate (R00239, EC 2.7.2.11). Catalysed by glutamate 5-kinase: proB (Poly24_38210).
2) L-Glutamyl 5-phosphate => L-Glutamate 5-semialdehyde. L-Glutamate 5-semialdehyde + Orthophosphate + NADP+ <=> L-Glutamyl 5-phosphate + NADPH + H+ (R03313, EC 1.2.1.41). Catalysed by glutamate-5-semialdehyde dehydrogenase: proA_1 (Poly24_10850).
3) L-Glutamate 5-semialdehyde <=> (S)-1-Pyrroline-5-carboxylate. L-Glutamate 5-semialdehyde <=> (S)-1-Pyrroline-5-carboxylate + H2O (R03314). Non-enzymatic.
4) (S)-1-Pyrroline-5-carboxylate <=> L-Proline. L-Proline + NADP+ <=> (S)-1-Pyrroline-5-carboxylate + NADPH + H+ (R01251, EC 1.5.1.2). Catalysed by pyrroline-5-carboxylate reductase: proC (Poly24_19540).

[Proline degradation, proline => glutamate (module M00970, complete in this genome)]
1) L-Proline => (S)-1-Pyrroline-5-carboxylate. L-Proline + Quinone <=> (S)-1-Pyrroline-5-carboxylate + Hydroquinone (R01253, EC 1.5.5.2). Catalysed by RHH-type transcriptional regulator, proline utilization regulon repressor / proline dehydrogenase / delta 1-pyrroline-5-carboxylate dehydrogenase: rocA1 (Poly24_46110).
2) (S)-1-Pyrroline-5-carboxylate <=> L-Glutamate 5-semialdehyde. L-Glutamate 5-semialdehyde <=> (S)-1-Pyrroline-5-carboxylate + H2O (R03314). Non-enzymatic.
3) L-Glutamate 5-semialdehyde => L-Glutamate. L-Glutamate 5-semialdehyde + NADP+ + H2O <=> L-Glutamate + NADPH + H+ (R13148, EC 1.2.1.88). Catalysed by RHH-type transcriptional regulator, proline utilization regulon repressor / proline dehydrogenase / delta 1-pyrroline-5-carboxylate dehydrogenase: rocA1.

[Arginine succinyltransferase pathway, arginine => glutamate (module M00879, partly present)]
1) L-Arginine => N2-Succinyl-L-arginine. Succinyl-CoA + L-Arginine <=> CoA + N2-Succinyl-L-arginine (R00832, EC 2.3.1.109). Catalysed by arginine N-succinyltransferase: aruG (Poly24_34570).
2) N2-Succinyl-L-arginine => N2-Succinyl-L-ornithine. N2-Succinyl-L-arginine + 2 H2O <=> N2-Succinyl-L-ornithine + CO2 + 2 Ammonia (R04189, EC 3.5.3.23). Catalysed by succinylarginine dihydrolase: astB (Poly24_12980).
3) N2-Succinyl-L-ornithine => N-Succinyl-L-glutamate 5-semialdehyde. Reaction R04217.
4) N-Succinyl-L-glutamate 5-semialdehyde => N-Succinyl-L-glutamate. N-Succinyl-L-glutamate 5-semialdehyde + NAD+ + H2O <=> N-Succinyl-L-glutamate + NADH + H+ (R05049, EC 1.2.1.71). Catalysed by succinylglutamic semialdehyde dehydrogenase: astD (Poly24_12990).
5) N-Succinyl-L-glutamate => L-Glutamate. Reaction R00411.

[Further reactions]
L-Arginine => Agmatine. L-Arginine <=> Agmatine + CO2 (R00566, EC 4.1.1.19). Catalysed by arginine decarboxylase: speA (Poly24_21930).
N4-Acetylaminobutanal => 4-Acetamidobutanoate. N4-Acetylaminobutanal + NAD+ + H2O <=> 4-Acetamidobutanoate + NADH + H+ (R05050, EC 1.2.1.3). Catalysed by aldehyde dehydrogenase (NAD+): puuC_1 (Poly24_42010), puuC_2 (Poly24_43440).
(S)-1-Pyrroline-5-carboxylate <=> L-Proline. L-Proline + NAD+ <=> (S)-1-Pyrroline-5-carboxylate + NADH + H+ (R01248, EC 1.5.1.2). Catalysed by pyrroline-5-carboxylate reductase: proC.
Agmatine => N-Carbamoylputrescine. Agmatine + H2O <=> N-Carbamoylputrescine + Ammonia (R01416, EC 3.5.3.12). Catalysed by agmatine deiminase: aguA (Poly24_09740).
N-Carbamoylputrescine => Putrescine. N-Carbamoylputrescine + H2O <=> Putrescine + CO2 + Ammonia (R01152, EC 3.5.1.53). Catalysed by N-carbamoylputrescine amidase: Poly24_47180.
4-Aminobutyraldehyde => 4-Aminobutanoate. 4-Aminobutyraldehyde + NADP+ + H2O <=> 4-Aminobutanoate + NADPH + H+ (R01986, EC 1.2.1.3). Catalysed by aldehyde dehydrogenase (NAD+): puuC_1, puuC_2.
4-Aminobutyraldehyde => 4-Aminobutanoate. 4-Aminobutyraldehyde + NAD+ + H2O <=> 4-Aminobutanoate + NADH + H+ (R02549, EC 1.2.1.3). Catalysed by aldehyde dehydrogenase (NAD+): puuC_1, puuC_2.
Creatinine <=> Creatine. Creatinine + H2O <=> Creatine (R01884, EC 3.5.2.10). Catalysed by creatinine amidohydrolase: crnA_1 (Poly24_10100), crnA_2 (Poly24_35030).
L-Glutamate 5-semialdehyde => L-Glutamate. L-Glutamate 5-semialdehyde + NAD+ + H2O <=> L-Glutamate + NADH + H+ (R00245, EC 1.2.1.88). Catalysed by RHH-type transcriptional regulator, proline utilization regulon repressor / proline dehydrogenase / delta 1-pyrroline-5-carboxylate dehydrogenase: rocA1.
(S)-1-Pyrroline-5-carboxylate => L-Glutamate. (S)-1-Pyrroline-5-carboxylate + NAD+ + 2 H2O <=> L-Glutamate + NADH + H+ (R00707, EC 1.2.1.88). Catalysed by RHH-type transcriptional regulator, proline utilization regulon repressor / proline dehydrogenase / delta 1-pyrroline-5-carboxylate dehydrogenase: rocA1.
L-1-Pyrroline-3-hydroxy-5-carboxylate => Hydroxyproline. Hydroxyproline + NAD+ <=> L-1-Pyrroline-3-hydroxy-5-carboxylate + NADH + H+ (R03291, EC 1.5.1.2). Catalysed by pyrroline-5-carboxylate reductase: proC.
L-1-Pyrroline-3-hydroxy-5-carboxylate => Hydroxyproline. Hydroxyproline + NADP+ <=> L-1-Pyrroline-3-hydroxy-5-carboxylate + NADPH + H+ (R03293, EC 1.5.1.2). Catalysed by pyrroline-5-carboxylate reductase: proC.
L-4-Hydroxyglutamate semialdehyde => L-erythro-4-Hydroxyglutamate. L-erythro-4-Hydroxyglutamate + NADH + H+ <=> L-4-Hydroxyglutamate semialdehyde + NAD+ + H2O (R05051, EC 1.2.1.88). Catalysed by RHH-type transcriptional regulator, proline utilization regulon repressor / proline dehydrogenase / delta 1-pyrroline-5-carboxylate dehydrogenase: rocA1.
L-erythro-4-Hydroxyglutamate => (4R)-4-Hydroxy-2-oxoglutarate. L-erythro-4-Hydroxyglutamate + 2-Oxoglutarate <=> (4R)-4-Hydroxy-2-oxoglutarate + L-Glutamate (R05052, EC 2.6.1.1). Catalysed by aspartate aminotransferase: Poly24_55340.
L-1-Pyrroline-3-hydroxy-5-carboxylate => L-erythro-4-Hydroxyglutamate. L-1-Pyrroline-3-hydroxy-5-carboxylate + NAD+ + 2 H2O <=> L-erythro-4-Hydroxyglutamate + NADH + H+ (R04444, EC 1.2.1.88). Catalysed by RHH-type transcriptional regulator, proline utilization regulon repressor / proline dehydrogenase / delta 1-pyrroline-5-carboxylate dehydrogenase: rocA1.
L-1-Pyrroline-3-hydroxy-5-carboxylate => L-erythro-4-Hydroxyglutamate. L-1-Pyrroline-3-hydroxy-5-carboxylate + NADP+ + 2 H2O <=> L-erythro-4-Hydroxyglutamate + NADPH + H+ (R04445, EC 1.2.1.88). Catalysed by RHH-type transcriptional regulator, proline utilization regulon repressor / proline dehydrogenase / delta 1-pyrroline-5-carboxylate dehydrogenase: rocA1.
D-Proline => 1-Pyrroline-2-carboxylate. D-Proline + Oxygen <=> 1-Pyrroline-2-carboxylate + Hydrogen peroxide (R02894, EC 1.4.3.3). Catalysed by D-amino-acid oxidase: Poly24_18790.
cis-3-Hydroxy-L-proline => 1-Pyrroline-2-carboxylate. cis-3-Hydroxy-L-proline <=> 1-Pyrroline-2-carboxylate + H2O (R11625, EC 4.2.1.171). Catalysed by cis-L-3-hydroxyproline dehydratase: hpbD (Poly24_22630).

[Modules complete in this genome]
Proline biosynthesis, glutamate => proline (M00015)
Proline degradation, proline => glutamate (M00970)
